Dimethylallyl diphosphate biosynthesis in Sinorhizobium medicae WSM419

Class: Isoprenoid biosynthesis. Proteins placed by automatic annotation (unreviewed entries).

Sub-pathway: dimethylallyl diphosphate from (2E)-4-hydroxy-3-methylbutenyl diphosphate
Step 1 of 1: 4-hydroxy-3-methylbut-2-enyl diphosphate reductase (EC 1.17.7.4). Genes: ispH (Smed_0527, A6U6V3)
  dimethylallyl diphosphate + 2 oxidized [2Fe-2S]-[ferredoxin] + H2O = (2E)-4-hydroxy-3-methylbut-2-enyl diphosphate + 2 reduced [2Fe-2S]-[ferredoxin] + 2 H(+) [RHEA:24825]
  isopentenyl diphosphate + 2 oxidized [2Fe-2S]-[ferredoxin] + H2O = (2E)-4-hydroxy-3-methylbut-2-enyl diphosphate + 2 reduced [2Fe-2S]-[ferredoxin] + 2 H(+) [RHEA:24488]
